# Vitamin B6 metabolism - Trichlorobacter lovleyi
KEGG pathway glo00750
Organism: Trichlorobacter lovleyi (Prokaryotes > Bacteria > Thermodesulfobacteriota > Trichlorobacter)
Derived from the reference map by orthology, which does not show that the pathway is active here.
Class: Metabolism > Metabolism of cofactors and vitamins

[Reactions]
O-Phospho-4-hydroxy-L-threonine => 2-Amino-3-oxo-4-phosphonooxybutyrate. O-Phospho-4-hydroxy-L-threonine + NAD+ <=> 2-Amino-3-oxo-4-phosphonooxybutyrate + NADH + H+ (R05681, EC 1.1.1.262). Catalysed by 4-hydroxythreonine-4-phosphate dehydrogenase: Glov_3452.
2-Amino-3-oxo-4-phosphonooxybutyrate => 3-Amino-2-oxopropyl phosphate. 2-Amino-3-oxo-4-phosphonooxybutyrate <=> 3-Amino-2-oxopropyl phosphate + CO2 (R07406, EC 1.1.1.262). Catalysed by 4-hydroxythreonine-4-phosphate dehydrogenase: Glov_3452.
3-Amino-2-oxopropyl phosphate => Pyridoxine phosphate. 3-Amino-2-oxopropyl phosphate + 1-Deoxy-D-xylulose 5-phosphate <=> Pyridoxine phosphate + Orthophosphate + 2 H2O (R05838, EC 2.6.99.2). Catalysed by pyridoxine 5-phosphate synthase: Glov_2526.
O-Phospho-4-hydroxy-L-threonine => 4-Hydroxy-L-threonine. O-Phospho-4-hydroxy-L-threonine + H2O <=> 4-Hydroxy-L-threonine + Orthophosphate (R05086, EC 4.2.3.1). Catalysed by threonine synthase: Glov_2280.
